Organism: Lupinus albus
Source: MapMan bin assignment (PLAZA 5.0)

Genes assigned to this bin (3):
- Lalb_Chr02g0143611
- Lalb_Chr06g0163911
- Lalb_Chr10g0094891

MapMan bin: Multi-process regulation > circadian clock system > morning element regulation > repression factor (CHE)
Identifier: 27.1.5.3
Parent bin: Multi-process regulation > circadian clock system > morning element regulation
